Membrane Lipid Metabolism in Paraburkholderia caryophylli Ballard 720
Subsystem of EMBL GEMs Paraburkholderia caryophylli Ballard 720, a genome-scale metabolic model of Paraburkholderia caryophylli Ballard 720. It holds 52 reactions and 37 genes.
The model file names no subsystems; reactions are grouped by the subsystem or pathway that their identifiers have in BiGG, VMH, KEGG or MetaCyc, so a group may be only a fragment of its pathway.

reaction | equation | compartment | EC | gene rule | PMID
Acyl-CoA dehydrogenase (butanoyl-CoA) | Butanoyl-CoA + FAD <-> Crotonoyl-CoA + FADH2 | cytosol | 1.3.99.3 | U0034_RS16300 [WP_085226765_1] or U0034_RS16305 [WP_085226767_1] or U0034_RS11545 [WP_085227745_1] or U0034_RS12580 [WP_085227935_1] or U0034_RS07330 [WP_085228193_1] or U0034_RS10940 [WP_085228477_1] or U0034_RS18405 [WP_085229549_1] | -
3-hydroxyacyl-CoA dehydratase (3-hydroxybutanoyl-CoA) | (S)-3-Hydroxybutanoyl-CoA <-> Crotonoyl-CoA + H2O | cytosol | 4.2.1.55 | U0034_RS05475 [WP_085223620_1] or U0034_RS11660 [WP_085227767_1] or U0034_RS07045 [WP_085228341_1] or U0034_RS15555 [WP_085230150_1] or U0034_RS00620 [WP_085230468_1] or U0034_RS24640 [WP_085230690_1] | -
Acyl-CoA dehydrogenase (hexanoyl-CoA) | FAD + Hexanoyl-CoA (n-C6:0CoA) <-> FADH2 + Trans-Hex-2-enoyl-CoA | cytosol | 1.3.99.3 | U0034_RS16300 [WP_085226765_1] or U0034_RS16305 [WP_085226767_1] or U0034_RS11545 [WP_085227745_1] or U0034_RS12580 [WP_085227935_1] or U0034_RS07330 [WP_085228193_1] or U0034_RS10940 [WP_085228477_1] or U0034_RS18405 [WP_085229549_1] | -
3-hydroxyacyl-CoA dehydratase (3-hydroxyhexanoyl-CoA) | (S)-3-Hydroxyhexanoyl-CoA <-> H2O + Trans-Hex-2-enoyl-CoA | cytosol | 4.2.1.74 | U0034_RS05475 [WP_085223620_1] or U0034_RS11660 [WP_085227767_1] or U0034_RS07045 [WP_085228341_1] or U0034_RS15555 [WP_085230150_1] or U0034_RS24640 [WP_085230690_1] | -
Acyl-CoA dehydrogenase (octanoyl-CoA) | FAD + Octanoyl-CoA (n-C8:0CoA) <-> FADH2 + Trans-Oct-2-enoyl-CoA | cytosol | 1.3.99.3 | U0034_RS16300 [WP_085226765_1] or U0034_RS16305 [WP_085226767_1] or U0034_RS12580 [WP_085227935_1] or U0034_RS07330 [WP_085228193_1] or U0034_RS10940 [WP_085228477_1] or U0034_RS18405 [WP_085229549_1] | -
3-hydroxyacyl-CoA dehydratase (3-hydroxyoctanoyl-CoA) | (S)-3-Hydroxyoctanoyl-CoA <-> H2O + Trans-Oct-2-enoyl-CoA | cytosol | 4.2.1.74 | U0034_RS05475 [WP_085223620_1] or U0034_RS11660 [WP_085227767_1] or U0034_RS07045 [WP_085228341_1] or U0034_RS15555 [WP_085230150_1] or U0034_RS24640 [WP_085230690_1] | -
Acyl-CoA dehydrogenase (dodecanoyl-CoA) | Dodecanoyl-CoA (n-C12:0CoA) + FAD -> Trans-Dodec-2-enoyl-CoA + FADH2 | cytosol | 1.3.99.3 | U0034_RS16300 [WP_085226765_1] or U0034_RS16305 [WP_085226767_1] or U0034_RS12580 [WP_085227935_1] or U0034_RS07330 [WP_085228193_1] or U0034_RS10940 [WP_085228477_1] or U0034_RS18405 [WP_085229549_1] | -
3-hydroxyacyl-CoA dehydratase (3-hydroxydodecanoyl-CoA) | (S)-3-Hydroxydodecanoyl-CoA <-> Trans-Dodec-2-enoyl-CoA + H2O | cytosol | 4.2.1.74 | U0034_RS05475 [WP_085223620_1] or U0034_RS11660 [WP_085227767_1] or U0034_RS07045 [WP_085228341_1] or U0034_RS15555 [WP_085230150_1] or U0034_RS24640 [WP_085230690_1] | -
Acyl-CoA dehydrogenase (tetradecanoyl-CoA) | FAD + Tetradecanoyl-CoA (n-C14:0CoA) <-> FADH2 + Trans-Tetradec-2-enoyl-CoA | cytosol | 1.3.99.3 | U0034_RS16300 [WP_085226765_1] or U0034_RS16305 [WP_085226767_1] or U0034_RS12580 [WP_085227935_1] or U0034_RS07330 [WP_085228193_1] or U0034_RS10940 [WP_085228477_1] or U0034_RS18405 [WP_085229549_1] | -
3-cis-2-trans-enoyl-CoA isomerase | Tetradecenoyl-CoA (n-C14:1CoA) <-> Trans-Tetradec-2-enoyl-CoA | cytosol | 5.3.3.8 | U0034_RS05475 [WP_085223620_1] or U0034_RS11660 [WP_085227767_1] or U0034_RS26695 [WP_085228863_1] or U0034_RS15555 [WP_085230150_1] or U0034_RS24640 [WP_085230690_1] | -
3-hydroxyacyl-CoA dehydratase (3-hydroxytetradecanoyl-CoA) | (S)-3-Hydroxytetradecanoyl-CoA <-> H2O + Trans-Tetradec-2-enoyl-CoA | cytosol | 4.2.1.74 | U0034_RS05475 [WP_085223620_1] or U0034_RS11660 [WP_085227767_1] or U0034_RS07045 [WP_085228341_1] or U0034_RS15555 [WP_085230150_1] or U0034_RS24640 [WP_085230690_1] | -
Acyl-CoA dehydrogenase (octadecanoyl-CoA) | FAD + Stearoyl-CoA (n-C18:0CoA) <-> FADH2 + Trans-Octadec-2-enoyl-CoA | cytosol | - | U0034_RS16300 [WP_085226765_1] or U0034_RS16305 [WP_085226767_1] or U0034_RS12580 [WP_085227935_1] or U0034_RS07330 [WP_085228193_1] or U0034_RS10940 [WP_085228477_1] or U0034_RS18405 [WP_085229549_1] | -
3-cis-2-trans-enoyl-CoA isomerase | Octadecenoyl-CoA (n-C18:1CoA) <-> Trans-Octadec-2-enoyl-CoA | cytosol | 5.3.3.8 | U0034_RS05475 [WP_085223620_1] or U0034_RS11660 [WP_085227767_1] or U0034_RS26695 [WP_085228863_1] or U0034_RS15555 [WP_085230150_1] or U0034_RS24640 [WP_085230690_1] | -
3-hydroxyacyl-CoA dehydratase (3-hydroxyoctadecanoyl-CoA) | (S)-3-Hydroxyoctadecanoyl-CoA <-> H2O + Trans-Octadec-2-enoyl-CoA | cytosol | 4.2.1.134 | U0034_RS05475 [WP_085223620_1] or U0034_RS11660 [WP_085227767_1] or U0034_RS15555 [WP_085230150_1] or U0034_RS24640 [WP_085230690_1] | -
3-cis-2-trans-enoyl-CoA isomerase | Hexadecenoyl-CoA (n-C16:1CoA) <-> Trans-Hexadec-2-enoyl-CoA | cytosol | 5.3.3.8 | U0034_RS05475 [WP_085223620_1] or U0034_RS11660 [WP_085227767_1] or U0034_RS26695 [WP_085228863_1] or U0034_RS15555 [WP_085230150_1] or U0034_RS24640 [WP_085230690_1] | -
Acyl-CoA dehydrogenase (hexadecanoyl-CoA) | FAD + Palmitoyl-CoA (n-C16:0CoA) <-> FADH2 + Trans-Hexadec-2-enoyl-CoA | cytosol | 1.3.99.3 | U0034_RS16300 [WP_085226765_1] or U0034_RS16305 [WP_085226767_1] or U0034_RS12580 [WP_085227935_1] or U0034_RS07330 [WP_085228193_1] or U0034_RS10940 [WP_085228477_1] or U0034_RS18405 [WP_085229549_1] | -
3-hydroxyacyl-CoA dehydratase (3-hydroxyhexadecanoyl-CoA) | (S)-3-Hydroxyhexadecanoyl-CoA <-> H2O + Trans-Hexadec-2-enoyl-CoA | cytosol | 4.2.1.74 | U0034_RS05475 [WP_085223620_1] or U0034_RS11660 [WP_085227767_1] or U0034_RS07045 [WP_085228341_1] or U0034_RS15555 [WP_085230150_1] or U0034_RS24640 [WP_085230690_1] | -
3-hydroxyacyl-CoA dehydrogenase (acetoacetyl-CoA) | (S)-3-Hydroxybutanoyl-CoA + NAD+ -> Acetoacetyl-CoA + H+ + NADH | cytosol | 1.1.1.35 | U0034_RS26695 [WP_085228863_1] or U0034_RS13795 [WP_085230353_1] or U0034_RS00620 [WP_085230468_1] | -
Acetyl-CoA C-acetyltransferase | 2 Acetyl-CoA <-> Acetoacetyl-CoA + CoA | cytosol | 2.3.1.9 | pcaF [WP_085224531_1] or U0034_RS12590 [WP_085227937_1] or U0034_RS00135 [WP_085229267_1] or U0034_RS20030 [WP_085229877_1] | -
3-ketoacyl-CoA thiolase | Acetoacetyl-CoA + CoA -> 2 Acetyl-CoA | cytosol | 2.3.1.9 | U0034_RS11555 [WP_085227747_1] | -
Acetyl-CoA C-acyltransferase (butanoyl-CoA) (r) | Acetyl-CoA + Butanoyl-CoA <-> 3-Oxohexanoyl-CoA + CoA | cytosol | 2.3.1.9 | U0034_RS12590 [WP_085227937_1] or U0034_RS00135 [WP_085229267_1] or U0034_RS20030 [WP_085229877_1] | -
3-hydroxyacyl-CoA dehydrogenase (3-oxohexanoyl-CoA) | 3-Oxohexanoyl-CoA + H+ + NADH <-> (S)-3-Hydroxyhexanoyl-CoA + NAD+ | cytosol | 1.1.1.35 | U0034_RS12585 [WP_085227936_1] | -
3-hydroxyacyl-CoA dehydrogenase (3-oxohexanoyl-CoA) | (S)-3-Hydroxyhexanoyl-CoA + NAD+ -> 3-Oxohexanoyl-CoA + H+ + NADH | cytosol | 1.1.1.35 | U0034_RS26695 [WP_085228863_1] or U0034_RS13795 [WP_085230353_1] | -
Acetyl-CoA C-acyltransferase (hexanoyl-CoA) (r) | Acetyl-CoA + Hexanoyl-CoA (n-C6:0CoA) <-> 3-Oxooctanoyl-CoA + CoA | cytosol | 2.3.1.9 | U0034_RS12590 [WP_085227937_1] or U0034_RS20030 [WP_085229877_1] | -
3-hydroxyacyl-CoA dehydrogenase (3-oxooctanoyl-CoA) | 3-Oxooctanoyl-CoA + H+ + NADH <-> (S)-3-Hydroxyoctanoyl-CoA + NAD+ | cytosol | 1.1.1.35 | U0034_RS12585 [WP_085227936_1] | -
3-hydroxyacyl-CoA dehydrogenase (3-oxooctanoyl-CoA) | (S)-3-Hydroxyoctanoyl-CoA + NAD+ -> 3-Oxooctanoyl-CoA + H+ + NADH | cytosol | 1.1.1.35 | U0034_RS26695 [WP_085228863_1] or U0034_RS13795 [WP_085230353_1] | -
Acetyl-CoA C-acyltransferase (octanoyl-CoA) (r) | Acetyl-CoA + Octanoyl-CoA (n-C8:0CoA) <-> 3-Oxodecanoyl-CoA + CoA | cytosol | 2.3.1.9 | U0034_RS12590 [WP_085227937_1] or U0034_RS20030 [WP_085229877_1] | -
3-hydroxyacyl-CoA dehydrogenase (3-oxodecanoyl-CoA) | 3-Oxodecanoyl-CoA + H+ + NADH <-> (S)-3-Hydroxydecanoyl-CoA + NAD+ | cytosol | 1.1.1.35 | U0034_RS12585 [WP_085227936_1] | -
3-hydroxyacyl-CoA dehydratase (3-hydroxydecanoyl-CoA) | (S)-3-Hydroxydecanoyl-CoA <-> Trans-Dec-2-enoyl-CoA + H2O | cytosol | 4.2.1.74 | U0034_RS05475 [WP_085223620_1] or U0034_RS11660 [WP_085227767_1] or U0034_RS07045 [WP_085228341_1] or U0034_RS15555 [WP_085230150_1] or U0034_RS24640 [WP_085230690_1] | -
Acyl-CoA dehydrogenase (decanoyl-CoA) | Decanoyl-CoA (n-C10:0CoA) + FAD <-> Trans-Dec-2-enoyl-CoA + FADH2 | cytosol | 1.3.99.3 | U0034_RS16300 [WP_085226765_1] or U0034_RS16305 [WP_085226767_1] or U0034_RS12580 [WP_085227935_1] or U0034_RS07330 [WP_085228193_1] or U0034_RS10940 [WP_085228477_1] or U0034_RS18405 [WP_085229549_1] | -
3-hydroxyacyl-CoA dehydrogenase (3-oxodecanoyl-CoA) | (S)-3-Hydroxydecanoyl-CoA + NAD+ -> 3-Oxodecanoyl-CoA + H+ + NADH | cytosol | 1.1.1.35 | U0034_RS26695 [WP_085228863_1] or U0034_RS13795 [WP_085230353_1] | -
Acetyl-CoA C-acyltransferase (dodecanoyl-CoA) (r) | Acetyl-CoA + Dodecanoyl-CoA (n-C12:0CoA) <-> 3-Oxotetradecanoyl-CoA + CoA | cytosol | 2.3.1.9 | U0034_RS12590 [WP_085227937_1] or U0034_RS20030 [WP_085229877_1] | -
3-hydroxyacyl-CoA dehydrogenase (3-oxotetradecanoyl-CoA) | 3-Oxotetradecanoyl-CoA + H+ + NADH <-> (S)-3-Hydroxytetradecanoyl-CoA + NAD+ | cytosol | 1.1.1.35 | U0034_RS12585 [WP_085227936_1] | -
3-hydroxyacyl-CoA dehydrogenase (3-oxotetradecanoyl-CoA) | (S)-3-Hydroxytetradecanoyl-CoA + NAD+ -> 3-Oxotetradecanoyl-CoA + H+ + NADH | cytosol | 1.1.1.35 | U0034_RS26695 [WP_085228863_1] or U0034_RS13795 [WP_085230353_1] | -
Acetyl-CoA C-acyltransferase (tetradecanoyl-CoA) (r) | Acetyl-CoA + Tetradecanoyl-CoA (n-C14:0CoA) <-> 3-Oxohexadecanoyl-CoA + CoA | cytosol | 2.3.1.9 | U0034_RS12590 [WP_085227937_1] or U0034_RS20030 [WP_085229877_1] | -
3-hydroxyacyl-CoA dehydrogenase (3-oxohexadecanoyl-CoA) | 3-Oxohexadecanoyl-CoA + H+ + NADH <-> (S)-3-Hydroxyhexadecanoyl-CoA + NAD+ | cytosol | 1.1.1.35 | U0034_RS12585 [WP_085227936_1] | -
3-hydroxyacyl-CoA dehydrogenase (3-oxohexadecanoyl-CoA) | (S)-3-Hydroxyhexadecanoyl-CoA + NAD+ -> 3-Oxohexadecanoyl-CoA + H+ + NADH | cytosol | 1.1.1.35 | U0034_RS26695 [WP_085228863_1] or U0034_RS13795 [WP_085230353_1] | -
Acetyl-CoA acyltransferase (hexadecanoyl-CoA), (r) | 3-Oxooctadecanoyl-CoA + CoA <-> Acetyl-CoA + Palmitoyl-CoA (n-C16:0CoA) | cytosol | - | U0034_RS20030 [WP_085229877_1] | -
Acetyl-CoA carboxylase | Acetyl-CoA + ATP + Bicarbonate -> ADP + H+ + Malonyl-CoA + Phosphate | cytosol | 6.4.1.2 | accC [WP_085223174_1] and accB [WP_085223177_1] and U0034_RS02440 [WP_085225844_1] and accD [WP_085227608_1] | -
Malonyl-CoA-ACP transacylase | Acyl carrier protein + Malonyl-CoA <-> CoA + Malonyl-[acyl-carrier protein] | cytosol | 2.3.1.86 | fabD [WP_085226625_1] or (acpP [WP_004197638_1] and fabD [WP_085226625_1]) | -
Fatty acid biosynthesis (n-C12:0) | Acetoacetyl-ACP + 14 H+ + 4 Malonyl-[acyl-carrier protein] + 10 NADPH -> 4 Acyl carrier protein + 4 CO2 + Dodecanoyl-ACP (n-C12:0ACP) + 5 H2O + 10 NADP+ | cytosol | - | fabI [WP_085225951_1] and fabZ [WP_085226478_1] and fabG [WP_085226627_1] and fabF [WP_085226630_1] | -
Acetyl-CoA ACP transacylase | Acyl carrier protein + Acetyl-CoA <-> Acetyl-ACP + CoA | cytosol | 2.3.1.86 | U0034_RS05665 [WP_085223550_1] or U0034_RS15910 [WP_085226623_1] or fabF [WP_085226630_1] or U0034_RS26970 [WP_085227630_1] or U0034_RS26365 [WP_085228806_1] or (acpP [WP_004197638_1] and U0034_RS15910 [WP_085226623_1]) | -
Beta-ketoacyl-ACP synthase | Acetyl-ACP + H+ + Malonyl-[acyl-carrier protein] -> Acyl carrier protein + Acetoacetyl-ACP + CO2 | cytosol | 2.3.1.86 | U0034_RS05665 [WP_085223550_1] or fabF [WP_085226630_1] or U0034_RS26970 [WP_085227630_1] or U0034_RS26365 [WP_085228806_1] | -
Fatty acid biosynthesis (n-C14:0) | Acetoacetyl-ACP + 17 H+ + 5 Malonyl-[acyl-carrier protein] + 12 NADPH -> 5 Acyl carrier protein + 5 CO2 + 6 H2O + Myristoyl-ACP (n-C14:0ACP) + 12 NADP+ | cytosol | - | fabI [WP_085225951_1] and fabZ [WP_085226478_1] and fabG [WP_085226627_1] and fabF [WP_085226630_1] | -
Fatty acid biosynthesis (n-C16:0) | Acetoacetyl-ACP + 20 H+ + 6 Malonyl-[acyl-carrier protein] + 14 NADPH -> 6 Acyl carrier protein + 6 CO2 + 7 H2O + 14 NADP+ + Palmitoyl-ACP (n-C16:0ACP) | cytosol | - | fabI [WP_085225951_1] and fabZ [WP_085226478_1] and fabG [WP_085226627_1] and fabF [WP_085226630_1] | -
3-hydroxy-myristoyl-ACP synthesis | Dodecanoyl-ACP (n-C12:0ACP) + 2 H+ + Malonyl-[acyl-carrier protein] + NADPH -> (R)-3-Hydroxytetradecanoyl-[acyl-carrier protein] + Acyl carrier protein + CO2 + NADP+ | cytosol | - | fabG [WP_085226627_1] and fabF [WP_085226630_1] | -
Beta-ketoacyl-ACP synthase (2) | Acetyl-CoA + H+ + Malonyl-[acyl-carrier protein] -> Acetoacetyl-ACP + CO2 + CoA | cytosol | 2.3.1.180 | U0034_RS05665 [WP_085223550_1] or U0034_RS15910 [WP_085226623_1] or fabF [WP_085226630_1] or U0034_RS26970 [WP_085227630_1] or U0034_RS26365 [WP_085228806_1] | -
Malonyl-ACP decarboxylase | H+ + Malonyl-[acyl-carrier protein] -> Acetyl-ACP + CO2 | cytosol | 4.1.1.87 | U0034_RS05665 [WP_085223550_1] or fabF [WP_085226630_1] or U0034_RS26970 [WP_085227630_1] or U0034_RS26365 [WP_085228806_1] or (mdcE [WP_085224619_1] and U0034_RS22490 [WP_085224621_1]) | -
3-hydroxyacyl-CoA dehydrogenase (3-oxooctadecanoyl-CoA) | (S)-3-Hydroxyoctadecanoyl-CoA + NAD+ -> 3-Oxooctadecanoyl-CoA + H+ + NADH | cytosol | 1.1.1.35 | U0034_RS26695 [WP_085228863_1] | -
Acetyl-CoA C-acyltransferase (decanoyl-CoA) (r) | 3-Oxododecanoyl-CoA + CoA -> Acetyl-CoA + Decanoyl-CoA (n-C10:0CoA) | cytosol | 2.3.1.9 | U0034_RS12590 [WP_085227937_1] or U0034_RS20030 [WP_085229877_1] | -
3-hydroxyacyl-CoA dehydrogenase (3-oxododecanoyl-CoA) | 3-Oxododecanoyl-CoA + H+ + NADH <-> (S)-3-Hydroxydodecanoyl-CoA + NAD+ | cytosol | 1.1.1.35 | U0034_RS12585 [WP_085227936_1] | -
3-hydroxyacyl-CoA dehydrogenase (3-oxododecanoyl-CoA) | (S)-3-Hydroxydodecanoyl-CoA + NAD+ -> 3-Oxododecanoyl-CoA + H+ + NADH | cytosol | 1.1.1.35 | U0034_RS26695 [WP_085228863_1] or U0034_RS13795 [WP_085230353_1] | -

Genes: pcaF, U0034_RS12590, U0034_RS00135, U0034_RS20030, accC, accB, U0034_RS02440, accD, U0034_RS16300, U0034_RS16305, U0034_RS11545, U0034_RS12580, U0034_RS07330, U0034_RS10940, U0034_RS18405, U0034_RS05665, U0034_RS15910, fabF, U0034_RS26970, U0034_RS26365, acpP, fabI, fabZ, fabG, U0034_RS05475, U0034_RS11660, U0034_RS26695, U0034_RS15555, U0034_RS24640, U0034_RS07045, U0034_RS00620, U0034_RS13795, U0034_RS12585, U0034_RS11555, mdcE, U0034_RS22490, fabD